IMP biosynthesis via de novo pathway in Desulfacinum infernum DSM 9756

Class: Purine metabolism. Proteins placed by automatic annotation (unreviewed entries).

Sub-pathway: N(1)-(5-phospho-D-ribosyl)glycinamide from 5-phospho-alpha-D-ribose 1-diphosphate
Step 1 of 2: amidophosphoribosyltransferase (EC 2.4.2.14). Genes: purF (SAMN02745206_02129, A0A1M5C763)
  5-phospho-beta-D-ribosylamine + L-glutamate + diphosphate = 5-phospho-alpha-D-ribose 1-diphosphate + L-glutamine + H2O [RHEA:14905]
Step 2 of 2: phosphoribosylamine--glycine ligase (EC 6.3.4.13). Genes: purD (SAMN02745206_01341, A0A1M4YYC4)
  5-phospho-beta-D-ribosylamine + glycine + ATP = N(1)-(5-phospho-beta-D-ribosyl)glycinamide + ADP + phosphate + H(+) [RHEA:17453]

Sub-pathway: N(2)-formyl-N(1)-(5-phospho-D-ribosyl)glycinamide from N(1)-(5-phospho-D-ribosyl)glycinamide (10-formyl THF route)
Step 1 of 1: phosphoribosylglycinamide formyltransferase 1 (EC 2.1.2.2). Genes: purN (SAMN02745206_03201, A0A1M5GS37)
  N(1)-(5-phospho-beta-D-ribosyl)glycinamide + (6R)-10-formyltetrahydrofolate = N(2)-formyl-N(1)-(5-phospho-beta-D-ribosyl)glycinamide + (6S)-5,6,7,8-tetrahydrofolate + H(+) [RHEA:15053]

Sub-pathway: 5-amino-1-(5-phospho-D-ribosyl)imidazole from N(2)-formyl-N(1)-(5-phospho-D-ribosyl)glycinamide
Step 1 of 2: phosphoribosylformylglycinamidine synthase (EC 6.3.5.3). Genes: purL (SAMN02745206_03199, A0A1M5GRP9)
  N(2)-formyl-N(1)-(5-phospho-beta-D-ribosyl)glycinamide + L-glutamine + ATP + H2O = 2-formamido-N(1)-(5-O-phospho-beta-D-ribosyl)acetamidine + L-glutamate + ADP + phosphate + H(+) [RHEA:17129]
Step 2 of 2: phosphoribosylformylglycinamidine cyclo-ligase (EC 6.3.3.1). Genes: purM (SAMN02745206_00031, A0A1M4S9S5)
  2-formamido-N(1)-(5-O-phospho-beta-D-ribosyl)acetamidine + ATP = 5-amino-1-(5-phospho-beta-D-ribosyl)imidazole + ADP + phosphate + H(+) [RHEA:23032]

Sub-pathway: 5-amino-1-(5-phospho-D-ribosyl)imidazole-4-carboxylate from 5-amino-1-(5-phospho-D-ribosyl)imidazole (N5-CAIR route)
Step 2 of 2: 5-(carboxyamino)imidazole ribonucleotide mutase (EC 5.4.99.18). Genes: purE (SAMN02745206_01342, A0A1M4YYZ2)
  5-carboxyamino-1-(5-phospho-D-ribosyl)imidazole + H(+) = 5-amino-1-(5-phospho-D-ribosyl)imidazole-4-carboxylate [RHEA:13193]

Sub-pathway: 5-amino-1-(5-phospho-D-ribosyl)imidazole-4-carboxamide from 5-amino-1-(5-phospho-D-ribosyl)imidazole-4-carboxylate
Step 1 of 2: phosphoribosylaminoimidazolesuccinocarboxamide synthase (EC 6.3.2.6). Genes: purC (SAMN02745206_02306, A0A1M5CWR0)
  5-amino-1-(5-phospho-D-ribosyl)imidazole-4-carboxylate + L-aspartate + ATP = (2S)-2-[5-amino-1-(5-phospho-beta-D-ribosyl)imidazole-4-carboxamido]succinate + ADP + phosphate + 2 H(+) [RHEA:22628]
Step 2 of 2: adenylosuccinate lyase (EC 4.3.2.2). Genes: SAMN02745206_02483 (A0A1M5DP90)
  (2S)-2-[5-amino-1-(5-phospho-beta-D-ribosyl)imidazole-4-carboxamido]succinate = 5-amino-1-(5-phospho-beta-D-ribosyl)imidazole-4-carboxamide + fumarate [RHEA:23920]
  N(6)-(1,2-dicarboxyethyl)-AMP = fumarate + AMP [RHEA:16853]
